# Chromatin organisation > DNA methylation > ROS1-mediated DNA demethylation > regulatory factor (MEM1)

Organism: Arabidopsis thaliana
Source: MapMan bin assignment (MapMan store resource 532)

Genes assigned to this bin (1):
- AT1G48950 (C3HC zinc finger-like protein)

Identifier: 12.5.3.3
Parent bin: Chromatin organisation > DNA methylation > ROS1-mediated DNA demethylation
